MapMan bin: RNA processing > organelle machinery > ribonuclease activities
Species: Lactuca sativa
Database: MapMan bin assignment (PLAZA 5.0)
Identifier: 16.11.1
Parent bin: RNA processing > organelle machinery
Child terms with annotated genes: RNA processing > organelle machinery > ribonuclease activities > polynucleotide phosphorylase (PNP) (3); RNA processing > organelle machinery > ribonuclease activities > exoribonuclease (RNase R) (1); RNA processing > organelle machinery > ribonuclease activities > endoribonuclease (RNase E) (1); RNA processing > organelle machinery > ribonuclease activities > exo-/endoribonuclease (RNase J) (1); RNA processing > organelle machinery > ribonuclease activities > endoribonuclease (CSP41) (2); RNA processing > organelle machinery > ribonuclease activities > exoribonuclease (ERIL) (1); RNA processing > organelle machinery > ribonuclease activities > endoribonuclease (MNU) (1); RNA processing > organelle machinery > ribonuclease activities > endoribonuclease (RNC3/4) (1); RNA processing > organelle machinery > ribonuclease activities > endoribonuclease (YbeY) (1)

RNA processing > organelle machinery > ribonuclease activities > polynucleotide phosphorylase (PNP) (3):
- Lsat_1_v5_gn_2_103701
- Lsat_1_v5_gn_0_46020
- Lsat_1_v5_gn_0_19560

RNA processing > organelle machinery > ribonuclease activities > exoribonuclease (RNase R) (1):
- Lsat_1_v5_gn_8_85360

RNA processing > organelle machinery > ribonuclease activities > endoribonuclease (RNase E) (1):
- Lsat_1_v5_gn_4_142580

RNA processing > organelle machinery > ribonuclease activities > exo-/endoribonuclease (RNase J) (1):
Lsat_1_v5_gn_1_81241

RNA processing > organelle machinery > ribonuclease activities > endoribonuclease (CSP41) (2):
- Lsat_1_v5_gn_5_157440
- Lsat_1_v5_gn_9_3701

RNA processing > organelle machinery > ribonuclease activities > exoribonuclease (ERIL) (1):
Lsat_1_v5_gn_9_98661

RNA processing > organelle machinery > ribonuclease activities > endoribonuclease (MNU) (1):
Lsat_1_v5_gn_5_101740

RNA processing > organelle machinery > ribonuclease activities > endoribonuclease (RNC3/4) (1):
- Lsat_1_v5_gn_5_134821

RNA processing > organelle machinery > ribonuclease activities > endoribonuclease (YbeY) (1):
- Lsat_1_v5_gn_6_7781
